NADPH to cytochrome c oxidase via plastocyanin in Hapterophycus canaliculatus
Subsystem of phaeogem Hapterophycus canaliculatus MALE, a genome-scale metabolic model of Hapterophycus canaliculatus. It holds 3 reactions and 15 genes.

1. NADP+:ferredoxin oxidoreductase (1.18.1.2-RXN)
   NADP+ + H+ + 2 a reduced ferredoxin [iron-sulfur] cluster <=> 2 an oxidized ferredoxin [iron-sulfur] cluster + NADPH  (extracellular)
   Genes: (H_canaliculatus_M_contigs67551_1_1) or (H_canaliculatus_M_contigs37617_1_1) or (H_canaliculatus_M_contigs61177_1_1) or (H_canaliculatus_M_contigs612_4_1) or (H_canaliculatus_M_contigs16584_1_1)

2. Q-cycle (PLASTOQUINOL--PLASTOCYANIN-REDUCTASE-RXN)
   a plastoquinol [cytosol] + 2 an oxidized plastocyanin [cytosol] + 2 H+ [extracellular] => a plastoquinone [cytosol] + 2 a reduced plastocyanin [cytosol] + 4 H+ [cytosol]
   Genes: H_canaliculatus_M_contigs10457_2_1

3. RXN1YI0-22
   4 a reduced plastocyanin [cytosol] + dioxygen [extracellular] + 8 H+ [extracellular] => 4 H+ [cytosol] + 4 an oxidized plastocyanin [cytosol] + 2 H2O [extracellular]
   Genes: (H_canaliculatus_M_contigs212_2_1) or (H_canaliculatus_M_contigs2531_1_1) or (H_canaliculatus_M_contigs1559_2_1) or (H_canaliculatus_M_contigs11808_3_1) or (H_canaliculatus_M_contigs20872_2_1 and H_canaliculatus_M_contigs11808_3_1) or (H_canaliculatus_M_contigs3951_2_1) or (H_canaliculatus_M_contigs36738_1_1) or (H_canaliculatus_M_contigs20872_2_1) or (H_canaliculatus_M_contigs23145_2_1) or (H_canaliculatus_M_contigs62476_1_1)

Genes: H_canaliculatus_M_contigs67551_1_1, H_canaliculatus_M_contigs37617_1_1, H_canaliculatus_M_contigs61177_1_1, H_canaliculatus_M_contigs612_4_1, H_canaliculatus_M_contigs16584_1_1, H_canaliculatus_M_contigs10457_2_1, H_canaliculatus_M_contigs212_2_1, H_canaliculatus_M_contigs2531_1_1, H_canaliculatus_M_contigs1559_2_1, H_canaliculatus_M_contigs11808_3_1, H_canaliculatus_M_contigs20872_2_1, H_canaliculatus_M_contigs3951_2_1, H_canaliculatus_M_contigs36738_1_1, H_canaliculatus_M_contigs23145_2_1, H_canaliculatus_M_contigs62476_1_1